Organism: arsenite-oxidising bacterium NT-25, genome GCA_902502875.2 (Alphaproteobacteria); 32 of 33 orthologous groups of one pathway present.

- RplA, Ribosomal protein L1 (COG0081): RNT25_01849 (CAD6606349.1, 231 aa)
- RplB, Ribosomal protein L2 (COG0090): RNT25_01865 (CAD6606413.1, 278 aa)
- RplC, Ribosomal protein L3 (COG0087): RNT25_01862 (CAD6606401.1, 213 aa)
- RplD, Ribosomal protein L4 (COG0088): RNT25_01863 (CAD6606405.1, 206 aa)
- RplE, Ribosomal protein L5 (COG0094): RNT25_01874 (CAD6606448.1, 185 aa)
- RplF, Ribosomal protein L6P/L9E (COG0097): RNT25_01877 (CAD6606462.1, 177 aa)
- RplI, Ribosomal protein L9 (COG0359): RNT25_01501 (CAD6603963.1, 191 aa)
- RplJ, Ribosomal protein L10 (COG0244): RNT25_01850 (CAD6606355.1, 172 aa)
- RplK, Ribosomal protein L11 (COG0080): RNT25_01848 (CAD6606345.1, 143 aa)
- RplL, Ribosomal protein L7/L12 (COG0222): RNT25_01851 (CAD6606359.1, 125 aa)
- RplM, Ribosomal protein L13 (COG0102): RNT25_01621 (CAD6604886.1, 154 aa)
- RplN, Ribosomal protein L14 (COG0093): RNT25_01872 (CAD6606441.1, 122 aa)
- RplO, Ribosomal protein L15 (COG0200): RNT25_01881 (CAD6606482.1, 157 aa)
- RplP, Ribosomal protein L16/L10AE (COG0197): RNT25_01869 (CAD6606429.1, 137 aa)
- RplQ, Ribosomal protein L17 (COG0203): RNT25_01887 (CAD6606514.1, 141 aa)
- RplR, Ribosomal protein L18 (COG0256): RNT25_01878 (CAD6606467.1, 120 aa)
- RplS, Ribosomal protein L19 (COG0335): RNT25_03843 (CAD6619655.1, 177 aa)
- RplT, Ribosomal protein L20 (COG0292): RNT25_00348 (CAD6596651.1, 134 aa)
- RplU, Ribosomal protein L21 (COG0261): RNT25_03482 (CAD6617876.1, 103 aa)
- RplV, Ribosomal protein L22 (COG0091): RNT25_01867 (CAD6606421.1, 129 aa)
- RplW, Ribosomal protein L23 (COG0089): RNT25_01864 (CAD6606409.1, 97 aa)
- RplX, Ribosomal protein L24 (COG0198): RNT25_01873 (CAD6606445.1, 102 aa)
- RplY, Ribosomal protein L25 (general stress protein Ctc) (COG1825): RNT25_02676 (CAD6614476.1, 204 aa)
- RpmA, Ribosomal protein L27 (COG0211): RNT25_03483 (CAD6617880.1, 89 aa)
- RpmB, Ribosomal protein L28 (COG0227): RNT25_03723 (CAD6618854.1, 99 aa)
- RpmC, Ribosomal protein L29 (COG0255): RNT25_01870 (CAD6606433.1, 66 aa)
- RpmD, Ribosomal protein L30/L7E (COG1841): RNT25_01880 (CAD6606475.1, 69 aa)
- RpmE, Ribosomal protein L31 (COG0254): RNT25_03034 (CAD6616093.1, 73 aa)
- RpmF, Ribosomal protein L32 (COG0333): RNT25_03889 (CAD6620011.1, 61 aa)
- RpmG, Ribosomal protein L33 (COG0267): RNT25_01672 (CAD6605381.1, 55 aa)
- RpmI, Ribosomal protein L35 (COG0291): RNT25_00347 (CAD6596647.1, 67 aa)
- RpmJ, Ribosomal protein L36 (COG0257): RNT25_03049 (CAD6616153.1, 41 aa)
Not found in this genome: RpmH (COG0230)

Pathway or system: Ribosome 50S subunit.
